7-cyano-7-deazaguanine biosynthesis in Candidatus Propionivibrio aalborgensis

Class: Purine metabolism. Proteins placed by automatic annotation (unreviewed entries).

Member: 6-carboxytetrahydropterin synthase (EC 4.1.2.50). Genes: PROAA_290015 (A0A1A8XXD2)
  7,8-dihydroneopterin 3'-triphosphate + H2O = 6-carboxy-5,6,7,8-tetrahydropterin + triphosphate + acetaldehyde + 2 H(+) [RHEA:27966]
Member: 7-carboxy-7-deazaguanine synthase (EC 4.3.99.3). Genes: queE (PROAA_1200004, A0A1A8XJG6)
  6-carboxy-5,6,7,8-tetrahydropterin + H(+) = 7-carboxy-7-carbaguanine + NH4(+) [RHEA:27974]
Member: 7-cyano-7-deazaguanine synthase (EC 6.3.4.20). Genes: queC (PROAA_1200006, A0A1A8XJH1)
  7-carboxy-7-carbaguanine + NH4(+) + 2 ATP = 7-cyano-7-carbaguanine + 2 AMP + 2 diphosphate + 2 H(+) [RHEA:27982]
